Gluconeogenesis in Qipengyuania vulgaris

Class: Carbohydrate biosynthesis. Proteins placed by automatic annotation (unreviewed entries).

Member: glucose-6-phosphate isomerase (EC 5.3.1.9). Genes: pgi (GRI69_01305, A0A844XPC6)
  alpha-D-glucose 6-phosphate = beta-D-fructose 6-phosphate [RHEA:11816]
Member: triose-phosphate isomerase (EC 5.3.1.1). Genes: tpiA (GRI69_09790, A0A844XU91)
  D-glyceraldehyde 3-phosphate = dihydroxyacetone phosphate [RHEA:18585]
Member: phosphoenolpyruvate carboxykinase (ATP) (EC 4.1.1.49). Genes: pckA (GRI69_06145, A0A844XS39)
  oxaloacetate + ATP = phosphoenolpyruvate + ADP + CO2 [RHEA:18617]
